# Cell cycle organisation > germline development > male germ cell division

Organism: Zostera marina
Source: MapMan bin assignment (PLAZA 5.0)

Cell cycle organisation > germline development > male germ cell division > transcription factor (DUO1) (2):
Zosma06g18720, Zosma06g18760

Cell cycle organisation > germline development > male germ cell division > regulatory factor (DUO3) (1):
Zosma03g01710

Identifier: 13.7.1
Parent bin: Cell cycle organisation > germline development
Child terms with annotated genes: Cell cycle organisation > germline development > male germ cell division > transcription factor (DUO1) (2); Cell cycle organisation > germline development > male germ cell division > regulatory factor (DUO3) (1)
